One subsystem of 1347903.3 (emmamglass/ProbioticsAndWomensHealth), a genome-scale metabolic model of Lederbergia wuyishanensis: 3 reactions and 11 genes.
The model file names no subsystems; reactions are grouped by the subsystem or pathway that their identifiers have in BiGG, VMH, KEGG or MetaCyc, so a group may be only a fragment of its pathway.
The model names genes by KEGG entries, such as bcir:C2I06_13860. These are probably homologs, not this organism's own genes.

1. (5-Glutamyl)-peptide:amino-acid 5-glutamyltransferase, EC 2.3.2.2
   L-3-Cyanoalanine + L-Glutamate ⇌ gamma-Glutamyl-beta-cyanoalanine + H2O  (cytosol)
   Genes: bcir:C2I06_13860 or roo:G5S37_31785 or hpaz:K756_11830 or pbut:DTO10_21815

2. (R)-Prunasin beta-D-glucohydrolase, EC 3.2.1.118
   H2O + (R)-Prunasin ⇌ Mandelonitrile + ALPHA-D-GLUCOSE  (cytosol)
   Genes: now:GBF35_11770 or bkw:BkAM31D_09200 or paej:H70737_14385 or mfol:DXT68_14260 or noa:BKM31_32915 or bis:DXK01_002960 or salh:HMF8227_00894

3. amygdalin beta-glucosidase, EC 3.2.1.117
   (R)-Prunasin + ALPHA-D-GLUCOSE ⇌ (R)-Amygdalin + H2O  (cytosol)
   Genes: now:GBF35_11770 or bkw:BkAM31D_09200 or paej:H70737_14385 or mfol:DXT68_14260 or noa:BKM31_32915 or bis:DXK01_002960 or salh:HMF8227_00894

Genes: bcir:C2I06_13860, roo:G5S37_31785, hpaz:K756_11830, pbut:DTO10_21815, now:GBF35_11770, bkw:BkAM31D_09200, paej:H70737_14385, mfol:DXT68_14260, noa:BKM31_32915, bis:DXK01_002960, salh:HMF8227_00894

Subsystem: Cyanoamino acid metabolism